A KEGG organism pathway
Organism: Vibrio cholerae O1 O395 (Prokaryotes > Bacteria > other Gammaproteobacteria > Vibrio)
Projected from a reference pathway through KEGG orthologs, so not all of it need apply to this organism.

[Genes]
- ddlA (VC0395_0515): D-alanine--D-alanine ligase [K01921; EC 6.3.2.4]
- alr (VC0395_A2783): alanine racemase, biosynthetic [K01775; EC 5.1.1.1]
- murF (VC0395_A1983): UDP-N-acetylmuramoylalanyl-D-glutamyl-2,6-diaminopimelate--D-alanyl-D-alanyl ligase [K01929; EC 6.3.2.10]
- mraY (VC0395_A1982): phospho-N-acetylmuramoyl-pentapeptide-transferase [K01000; EC 2.7.8.13]
- murG (VC0395_A1979): UDP-N-acetylglucosamine--N-acetylmuramyl-(pentapeptide) pyrophosphoryl-undecaprenol N-acetylglucosamine transferase [K02563; EC 2.4.1.227]

The pathway described above: Vancomycin resistance - Vibrio cholerae O1 O395
KEGG pathway vco01502
Class: Human Diseases > Drug resistance: antimicrobial
